Organism: Panicum hallii
Source: MapMan bin assignment (PLAZA 5.0)

Genes assigned to this bin (4):
Pahal.3G217600 Pahal.3G221500 Pahal.5G059000 Pahal.9G022400

MapMan bin: Protein homeostasis > protein quality control > ER Quality Control (ERQC) machinery > calnexin/calreticulin chaperone system > CNX-CRT cycle > lectin chaperone (CRT)
Identifier: 19.1.1.1.1.2
Parent bin: Protein homeostasis > protein quality control > ER Quality Control (ERQC) machinery > calnexin/calreticulin chaperone system > CNX-CRT cycle
